AGORA2 Eggerthella lenta 326I6NA: Alanine and aspartate metabolism
Organism: Eggerthella lenta 326I6NA
6 reactions and 14 genes.

1. Alanine Racemase (ALAR), EC 5.1.1.1
   L-alanine ⇌ D-alanine  (cytosol)
   Genes: Eggerthella_lenta_326I6NA.CDS.1129 or Eggerthella_lenta_326I6NA.CDS.1129_CDS
   Rhea 20252; KEGG R00401; MetaNetX MNXR95693

2. D-alanine--D-alanine ligase (EC 6.3.2.4) (ALAALA)
   2 D-alanine + ATP → ADP + D-Alanyl-D-alanine + H+ + phosphate  (cytosol)
   MetaNetX MNXR614

3. N-Acetyl-L-Aspartate Amidohydrolase (NACASPAH), EC 3.5.1.15
   N-acetyl-L-aspartate(2-) + H2O → Acetate + L-aspartate  (cytosol)
   Genes: Eggerthella_lenta_326I6NA.CDS.1430 or Eggerthella_lenta_326I6NA.CDS.1957_CDS or Eggerthella_lenta_326I6NA.CDS.1957 or Eggerthella_lenta_326I6NA.CDS.1430_CDS
   MetaNetX MNXR101806

4. Argininosuccinate Synthase (ARGSS), EC 6.3.4.5
   L-aspartate + ATP + L-citrulline → AMP + N(omega)-(L-Arginino)succinate + H+ + Diphosphate  (cytosol)
   Genes: Eggerthella_lenta_326I6NA.CDS.2225 or Eggerthella_lenta_326I6NA.CDS.2225_CDS
   Rhea 10935; KEGG R01954; MetaNetX MNXR95949

5. Argininosuccinate Lyase (ARGSL), EC 4.3.2.1
   N(omega)-(L-Arginino)succinate ⇌ L-arginine + Fumarate  (cytosol)
   Genes: Eggerthella_lenta_326I6NA.CDS.2226 or Eggerthella_lenta_326I6NA.CDS.2226_CDS
   Rhea 24023; KEGG R01086; MetaNetX MNXR95948

6. Aspartate Transaminase (ASPTA), EC 2.6.1.1
   2-Oxoglutarate + L-aspartate ⇌ L-glutamate + Oxaloacetate  (cytosol)
   Genes: Eggerthella_lenta_326I6NA.CDS.3211 or Eggerthella_lenta_326I6NA.CDS.3211_CDS or Eggerthella_lenta_326I6NA.CDS.1986_CDS or Eggerthella_lenta_326I6NA.CDS.1986
   Rhea 21827; KEGG R00355; MetaNetX MNXR96079

Genes: Eggerthella_lenta_326I6NA.CDS.1129, Eggerthella_lenta_326I6NA.CDS.1129_CDS, Eggerthella_lenta_326I6NA.CDS.2226, Eggerthella_lenta_326I6NA.CDS.2226_CDS, Eggerthella_lenta_326I6NA.CDS.2225, Eggerthella_lenta_326I6NA.CDS.2225_CDS, Eggerthella_lenta_326I6NA.CDS.3211, Eggerthella_lenta_326I6NA.CDS.3211_CDS, Eggerthella_lenta_326I6NA.CDS.1986_CDS, Eggerthella_lenta_326I6NA.CDS.1986, Eggerthella_lenta_326I6NA.CDS.1430, Eggerthella_lenta_326I6NA.CDS.1957_CDS, Eggerthella_lenta_326I6NA.CDS.1957, Eggerthella_lenta_326I6NA.CDS.1430_CDS